D-xylose degradation in Aspergillus transmontanensis

Class: Carbohydrate metabolism. Proteins placed by automatic annotation (unreviewed entries).

Member: D-xylose reductase (NADPH) (EC 1.1.1.431); D-xylose reductase [NAD(P)H] (EC 1.1.1.307); D-xylose reductase (NADH) (EC 1.1.1.430). Genes: BDV41DRAFT_520967 (A0A5N6WDZ7)
  xylitol + NADP(+) = D-xylose + NADPH + H(+) [RHEA:27445]
  xylitol + NAD(+) = D-xylose + NADH + H(+) [RHEA:27441]
